Glutathione metabolism in Xylaria hypoxylon

Class: Sulfur metabolism. Proteins placed by automatic annotation (unreviewed entries).

Member: gamma-glutamyltransferase (EC 2.3.2.2); glutathione gamma-glutamate hydrolase (EC 3.4.19.13). Genes: E0Z10_g7869 (A0A4Z0YP10)
  an N-terminal (5-L-glutamyl)-[peptide] + an alpha-amino acid = 5-L-glutamyl amino acid + an N-terminal L-alpha-aminoacyl-[peptide] [RHEA:23904]
  an S-substituted glutathione + H2O = an S-substituted L-cysteinylglycine + L-glutamate [RHEA:59468]
  glutathione + H2O = L-cysteinylglycine + L-glutamate [RHEA:28807]
